One subsystem of EMBL GEMs Raineyella antarctica LZ 22, a genome-scale metabolic model of Raineyella antarctica LZ 22: 31 reactions and 24 genes.
The model file names no subsystems; reactions are grouped by the subsystem or pathway that their identifiers have in BiGG, VMH, KEGG or MetaCyc, so a group may be only a fragment of its pathway.

1. Acetylornithine deacetylase, EC 3.5.1.16
   N2-Acetyl-L-ornithine + H2O => Acetate + Ornithine  (cytosol)
   Genes: WP_092611581.1

2. Ornithine carbamoyltransferase, EC 2.1.3.3
   Carbamoyl phosphate + Ornithine <=> L-Citrulline + H+ + Phosphate  (cytosol)
   Genes: WP_092611829.1

3. Argininosuccinate synthase, EC 6.3.4.5
   L-Aspartate + ATP + L-Citrulline => AMP + N(omega)-(L-Arginino)succinate + H+ + Diphosphate  (cytosol)
   Genes: WP_092609923.1

4. Argininosuccinate lyase, EC 4.3.2.1
   N(omega)-(L-Arginino)succinate <=> L-Arginine + Fumarate  (cytosol)
   Genes: WP_092609923.1 or WP_092611891.1

5. Ornithine cyclodeaminase, EC 4.3.1.12
   Ornithine => Ammonium + L-Proline  (cytosol)
   Genes: WP_092610323.1

6. Proline dehydrogenase, EC 1.5.99.8
   FAD + L-Proline => 1-Pyrroline-5-carboxylate + FADH2 + H+  (cytosol)
   Genes: WP_092607846.1

7. 1-pyrroline-5-carboxylate dehydrogenase, EC 1.5.1.12
   1-Pyrroline-5-carboxylate + 2 H2O + NAD+ => L-Glutamate + H+ + NADH  (cytosol)
   Genes: WP_092607846.1

8. N-acetylglutamate synthase, EC 2.3.1.1
   Acetyl-CoA + L-Glutamate => N-Acetyl-L-glutamate + CoA + H+  (cytosol)
   Genes: WP_092611820.1

9. Acetylglutamate kinase, EC 2.7.2.8
   N-Acetyl-L-glutamate + ATP => N-Acetyl-L-glutamyl 5-phosphate + ADP  (cytosol)
   Genes: WP_092611823.1

10. N-acetyl-g-glutamyl-phosphate reductase, EC 1.2.1.38
   N-Acetyl-L-glutamate 5-semialdehyde + NADP+ + Phosphate <=> N-Acetyl-L-glutamyl 5-phosphate + H+ + NADPH  (cytosol)
   Genes: WP_092611888.1

11. Acetylornithine transaminase, EC 2.6.1.11
   N2-Acetyl-L-ornithine + 2-Oxoglutarate <=> N-Acetyl-L-glutamate 5-semialdehyde + L-Glutamate  (cytosol)
   Genes: WP_092611826.1

12. N-acetylornithine deacetylase
   N-Acetyl-L-glutamate 5-semialdehyde + H2O => Acetate + L-Glutamate 5-semialdehyde  (cytosol)
   Genes: WP_092611581.1

13. Glutamate 5-kinase, EC 2.7.2.11
   ATP + L-Glutamate => ADP + L-Glutamate 5-phosphate  (cytosol)
   Genes: WP_092605929.1

14. Glutamate-5-semialdehyde dehydrogenase, EC 1.2.1.41
   L-Glutamate 5-phosphate + H+ + NADPH => L-Glutamate 5-semialdehyde + NADP+ + Phosphate  (cytosol)
   Genes: WP_092605933.1

15. Glutamate 5 semialdehyde dehydrogenase, EC 1.2.1.41
   L-Glutamate 5-phosphate + H+ + NADH => L-Glutamate 5-semialdehyde + NAD+ + Phosphate  (cytosol)
   Genes: WP_092605933.1

16. 2-keto-4-methylthiobutyrate transamination, EC 2.6.1.5, 2.6.1.57
   L-Glutamate + 2-keto-4-methylthiobutyrate => 2-Oxoglutarate + L-Methionine  (cytosol)
   Genes: WP_092605662.1 or WP_092611966.1

17. 4-aminobutyrate transaminase, EC 2.6.1.19
   4-Aminobutanoate + 2-Oxoglutarate => L-Glutamate + Succinic semialdehyde  (cytosol)

18. Gamma-hydroxybutyrate dehydrogenase (NADH), EC 1.1.1.61
   H+ + NADH + Succinic semialdehyde <=> Gamma-hydroxybutyrate + NAD+  (cytosol)
   Genes: WP_092612935.1

19. Succinate-semialdehyde dehydrogenase (NAD), EC 1.2.1.24
   H2O + NAD+ + Succinic semialdehyde => 2 H+ + NADH + Succinate  (cytosol)
   Genes: WP_092605581.1 or WP_092606694.1

20. Succinate-semialdehyde dehydrogenase (NADP), EC 1.2.1.79
   H2O + NADP+ + Succinic semialdehyde => 2 H+ + NADPH + Succinate  (cytosol)
   Genes: WP_092605581.1 or WP_092606694.1 or WP_092610085.1

21. Ornithine transaminase, EC 2.6.1.13
   2-Oxoglutarate + Ornithine => L-Glutamate + L-Glutamate 5-semialdehyde  (cytosol)
   Genes: WP_092605575.1

22. Putrescine Transaminase, EC 2.6.1.82
   2-Oxoglutarate + Putrescine => 4-Aminobutanal + L-Glutamate  (cytosol)

23. Aminobutyraldehyde dehydrogenase, EC 1.2.1.3
   4-Aminobutanal + H2O + NAD+ => 4-Aminobutanoate + 2 H+ + NADH  (cytosol)
   Genes: WP_092612938.1

24. Pyrroline-5-carboxylate reductase, EC 1.5.1.2
   1-Pyrroline-5-carboxylate + 2 H+ + NADPH => NADP+ + L-Proline  (cytosol)
   Genes: WP_092606094.1

25. Pyrroline-5-carboxylate reductase(nadh), EC 1.5.99.8
   1-Pyrroline-5-carboxylate + 2 H+ + NADH => NAD+ + L-Proline  (cytosol)
   Genes: WP_092606094.1

26. Aminopeptidase (pro-gly)
   H2O + L-Prolinylglycine => Glycine + L-Proline  (cytosol)
   Genes: WP_092605774.1

27. Carbamoyl-phosphate synthase (glutamine-hydrolysing), EC 6.3.5.5
   2 ATP + L-Glutamine + H2O + Bicarbonate => 2 ADP + Carbamoyl phosphate + L-Glutamate + 2 H+ + Phosphate  (cytosol)
   Genes: WP_092612510.1 or WP_092612513.1

28. 5-methylthioribose kinase, EC 2.7.1.100
   5-Methylthio-D-ribose + ATP => ADP + H+ + 5-Methylthio-5-deoxy-D-ribose 1-phosphate  (cytosol)

29. 5-methylthioribose-1-phosphate isomerase, EC 5.3.1.23
   5-Methylthio-5-deoxy-D-ribose 1-phosphate <=> 5-Methylthio-5-deoxy-D-ribulose 1-phosphate  (cytosol)

30. 5-Methylthio-5-deoxy-D-ribulose 1-phosphate dehydratase, EC 4.2.1.109
   5-Methylthio-5-deoxy-D-ribulose 1-phosphate => H2O + 2,3-diketo-5-methylthio-1-phosphopentane  (cytosol)

31. 2 3 diketo 5 methylthio 1 phosphopentane degradation reaction
   3 H2O + 2,3-diketo-5-methylthio-1-phosphopentane => Formate + 6 H+ + Phosphate + 2-keto-4-methylthiobutyrate  (cytosol)

Genes: WP_092612938.1, WP_092611823.1, WP_092611820.1, WP_092611581.1, WP_092611826.1, WP_092611888.1, WP_092605774.1, WP_092609923.1, WP_092611891.1, WP_092612510.1, WP_092612513.1, WP_092605933.1, WP_092612935.1, WP_092605929.1, WP_092611829.1, WP_092610323.1, WP_092605575.1, WP_092607846.1, WP_092606094.1, WP_092605581.1, WP_092606694.1, WP_092610085.1, WP_092605662.1, WP_092611966.1

Subsystem: Arginine and proline metabolism